Polypeptide chain elongation in Glycomyces paridis

Class: Protein biosynthesis. Proteins placed by automatic annotation (unreviewed entries).

Other members. Genes: efp (E9998_04995, A0A4S8PKY0)
